# Pinene, camphor and geraniol degradation - Alicyclobacillus cycloheptanicus
KEGG pathway acyc00907
Organism: Alicyclobacillus cycloheptanicus (Prokaryotes > Bacteria > Bacilli > Alicyclobacillus)
Genes are placed on KEGG's reference pathway by orthology. The organism may not use every step.
Class: Metabolism > Metabolism of terpenoids and polyketides

Reactions
* 3-Hydroxy-3-(4-methylpent-3-en-1-yl)glutaryl-CoA => 7-Methyl-3-oxo-6-octenoyl-CoA. 3-Hydroxy-3-(4-methylpent-3-en-1-yl)glutaryl-CoA <=> 7-Methyl-3-oxo-6-octenoyl-CoA + Acetate (R08090, EC 4.1.3.4). Catalysed by hydroxymethylglutaryl-CoA lyase: JI721_01135, JI721_01595, JI721_05435.
* 7-Methyl-3-oxo-6-octenoyl-CoA => 5-Methylhex-4-enoyl-CoA. 7-Methyl-3-oxo-6-octenoyl-CoA + CoA <=> 5-Methylhex-4-enoyl-CoA + Acetyl-CoA (R08091, EC 2.3.1.16). Catalysed by acetyl-CoA acyltransferase: JI721_02510.
* 5-Methyl-3-oxo-4-hexenoyl-CoA => 3-Methylcrotonyl-CoA. 5-Methyl-3-oxo-4-hexenoyl-CoA + CoA <=> 3-Methylcrotonyl-CoA + Acetyl-CoA (R08095, EC 2.3.1.16). Catalysed by acetyl-CoA acyltransferase: JI721_02510.
